Riboflavin biosynthesis in Flagellimonas lutimaris

Class: Cofactor biosynthesis. Proteins placed by automatic annotation (unreviewed entries).

Sub-pathway: 2-hydroxy-3-oxobutyl phosphate from D-ribulose 5-phosphate
Step 1 of 1: 3,4-dihydroxy-2-butanone-4-phosphate synthase (EC 4.1.99.12). Genes: ribB (D2V08_11340, A0A3A1N8G3)
  D-ribulose 5-phosphate = (2S)-2-hydroxy-3-oxobutyl phosphate + formate + H(+) [RHEA:18457]

Sub-pathway: 5-amino-6-(D-ribitylamino)uracil from GTP
Step 2 of 4: diaminohydroxyphosphoribosylaminopyrimidine deaminase (EC 3.5.4.26); 5-amino-6-(5-phosphoribosylamino)uracil reductase (EC 1.1.1.193). Genes: ribD (D2V08_10860, A0A3A1N5X9)
  2,5-diamino-6-hydroxy-4-(5-phosphoribosylamino)-pyrimidine + H2O + H(+) = 5-amino-6-(5-phospho-D-ribosylamino)uracil + NH4(+) [RHEA:21868]
  5-amino-6-(5-phospho-D-ribitylamino)uracil + NADP(+) = 5-amino-6-(5-phospho-D-ribosylamino)uracil + NADPH + H(+) [RHEA:17845]

Sub-pathway: riboflavin from 2-hydroxy-3-oxobutyl phosphate and 5-amino-6-(D-ribitylamino)uracil
Step 1 of 2: 6,7-dimethyl-8-ribityllumazine synthase (EC 2.5.1.78). Genes: ribH (D2V08_12585, A0A3A1NB68)
  (2S)-2-hydroxy-3-oxobutyl phosphate + 5-amino-6-(D-ribitylamino)uracil = 6,7-dimethyl-8-(1-D-ribityl)lumazine + phosphate + 2 H2O + H(+) [RHEA:26152]
